Carbon fixation in photosynthetic organisms - Agarivorans sediminis
KEGG pathway agz00710
Organism: Agarivorans sediminis (Prokaryotes > Bacteria > other Gammaproteobacteria > Agarivorans)
The steps and any description are KEGG's general ones. This genome's genes are matched to them by orthology.
Class: Metabolism > Energy metabolism

CAM (Crassulacean acid metabolism), dark (module M00168, complete in this genome)
1) Phosphoenolpyruvate + CO2 => Oxaloacetate. Orthophosphate + Oxaloacetate <=> H2O + Phosphoenolpyruvate + CO2 (R00345, EC 4.1.1.31). Catalysed by phosphoenolpyruvate carboxylase: ppc (M0C34_02165).
2) Oxaloacetate => (S)-Malate. (S)-Malate + NAD+ <=> Oxaloacetate + NADH + H+ (R00342, EC 1.1.1.37). Catalysed by malate dehydrogenase: mdh (M0C34_16970).

Reductive pentose phosphate cycle (Calvin cycle) (module M00165, partly present)
1) CO2 + D-Ribulose 1,5-bisphosphate => 3-Phospho-D-glycerate. Reaction R00024. No gene is listed for this step.
2) 3-Phospho-D-glycerate => 3-Phospho-D-glyceroyl phosphate. ATP + 3-Phospho-D-glycerate <=> ADP + 3-Phospho-D-glyceroyl phosphate (R01512, EC 2.7.2.3). Catalysed by phosphoglycerate kinase: M0C34_03290.
3) 3-Phospho-D-glyceroyl phosphate => D-Glyceraldehyde 3-phosphate. D-Glyceraldehyde 3-phosphate + Orthophosphate + NAD+ <=> 3-Phospho-D-glyceroyl phosphate + NADH + H+ (R01061, EC 1.2.1.12). Catalysed by glyceraldehyde 3-phosphate dehydrogenase (phosphorylating): gap (M0C34_09255).
4) D-Glyceraldehyde 3-phosphate <=> Glycerone phosphate (R01015, EC 5.3.1.1). Catalysed by triosephosphate isomerase (TIM): tpiA (M0C34_09715).
5) D-Glyceraldehyde 3-phosphate + Glycerone phosphate => D-Fructose 1,6-bisphosphate. D-Fructose 1,6-bisphosphate <=> Glycerone phosphate + D-Glyceraldehyde 3-phosphate (R01068, EC 4.1.2.13). Catalysed by fructose-bisphosphate aldolase, class II: fbaA (M0C34_03295).
6) D-Fructose 1,6-bisphosphate => D-Fructose 6-phosphate. D-Fructose 1,6-bisphosphate + H2O <=> D-Fructose 6-phosphate + Orthophosphate (R00762, EC 3.1.3.11). Catalysed by fructose-1,6-bisphosphatase II: glpX (M0C34_02010); fructose-1,6-bisphosphatase I: fbp (M0C34_11170).
7) D-Fructose 6-phosphate + D-Glyceraldehyde 3-phosphate <=> D-Erythrose 4-phosphate + D-Xylulose 5-phosphate (R01067, EC 2.2.1.1). Catalysed by transketolase: tkt (M0C34_03280), tkt (M0C34_19475).
8) D-Erythrose 4-phosphate + Glycerone phosphate => Sedoheptulose 1,7-bisphosphate. Sedoheptulose 1,7-bisphosphate <=> Glycerone phosphate + D-Erythrose 4-phosphate (R01829, EC 4.1.2.13). Catalysed by fructose-bisphosphate aldolase, class II: fbaA.
9) From the product of step 7: D-Erythrose 4-phosphate + D-Fructose 6-phosphate => Sedoheptulose 7-phosphate + D-Glyceraldehyde 3-phosphate. Sedoheptulose 7-phosphate + D-Glyceraldehyde 3-phosphate <=> D-Erythrose 4-phosphate + D-Fructose 6-phosphate (R08575, EC 2.2.1.2). Catalysed by transaldolase: tal (M0C34_19470).
10) From the product of step 8: Sedoheptulose 1,7-bisphosphate => Sedoheptulose 7-phosphate. Reaction R01845. No gene is listed for this step.
11) Sedoheptulose 7-phosphate + D-Glyceraldehyde 3-phosphate <=> D-Ribose 5-phosphate + D-Xylulose 5-phosphate (R01641, EC 2.2.1.1). Catalysed by transketolase: tkt.
12) D-Ribose 5-phosphate <=> D-Ribulose 5-phosphate (R01056, EC 5.3.1.6). Catalysed by ribose 5-phosphate isomerase A: rpiA (M0C34_03940).
13) From the product of step 11: D-Xylulose 5-phosphate => D-Ribulose 5-phosphate. D-Ribulose 5-phosphate <=> D-Xylulose 5-phosphate (R01529, EC 5.1.3.1). Catalysed by ribulose-phosphate 3-epimerase: rpe (M0C34_02460).
14) D-Ribulose 5-phosphate => D-Ribulose 1,5-bisphosphate. ATP + D-Ribulose 5-phosphate <=> ADP + D-Ribulose 1,5-bisphosphate (R01523, EC 2.7.1.19). Catalysed by phosphoribulokinase: M0C34_02520.

Further reactions
  Oxaloacetate => Phosphoenolpyruvate. ATP + Oxaloacetate <=> ADP + Phosphoenolpyruvate + CO2 (R00341, EC 4.1.1.49). Catalysed by phosphoenolpyruvate carboxykinase (ATP): pckA (M0C34_18850).

Modules complete in this genome
  CAM (Crassulacean acid metabolism), dark (M00168)
